Glutamate and glutamine metabolism in Aspergillus oryzae
Subsystem of panAsp_v2 (panAsp-GEM), a genome-scale metabolic model of Aspergillus oryzae. It holds 17 reactions and 25 genes.

reaction | equation | compartment | EC | gene rule | PMID
r676: Succinate-semialdehyde dehydrogenase | H2O + NAD(+) + succinate semialdehyde -> NADH + succinate | cytoplasm | 1.2.1.16 | AO090009000135;AO090020000216;AO090009000134 or AO090023000754;AO090005001383;AO090005001382 | -
r706: Glutaminyl-tRNA synthetase | ATP + L-glutamine + transfer RNA -> AMP + L-glutaminyl-tRNA(Gln) + diphosphate | mitochondrion | 6.1.1.18 | AO090003000698 | -
r672: Glutamate decarboxylase | L-glutamate -> CO2 + gamma-aminobutyrate | cytoplasm | 4.1.1.15 | AO090005000539;AO090005000538;AO090005000537 or AO090003000664;AO090003000666 or AO090103000342;AO090103000343 or AO090005000704 | -
r680: Succinate-semialdehyde dehydrogenase | succinate semialdehyde + NADP(+) -> NADPH + succinate | cytoplasm | 1.2.1.16 | AO090009000135;AO090020000216;AO090009000134 or AO090023000754;AO090005001383;AO090005001382 | -
r684: NADPH-dependent glutamate synthase | 2-oxoglutarate + L-glutamine + NADPH -> 2 L-glutamate + NADP(+) | cytoplasm | 1.4.1.13 | AO090012000988 | -
r687: Glutamate dehydrogenase | L-glutamate + H2O + NADP(+) <-> 2-oxoglutarate + NADPH + NH3 | cytoplasm | 1.4.1.4 | AO090023000579 or AO090023000923 | -
r685: NAD-dependent glutamate dehydrogenase | L-glutamate + NAD(+) <-> 2-oxoglutarate + NADH + NH3 | cytoplasm | 1.4.1.2 | AO090001000717 | -
r693: Glutamine synthetase | ATP + L-glutamate + NH3 -> ADP + L-glutamine + phosphate | cytoplasm | 6.3.1.2 | AO090009000268;AO090009000269 or AO090011000308 or AO090009000558;AO090026000090 | -
r697: Glutaminase | L-glutamine -> L-glutamate + NH3 | cytoplasm | 3.5.1.2 | AO090003000638;AO090003000637 or AO090020000289 or AO090001000625;AO090001000626 | -
r704: Glutamyl-tRNA synthetase | ATP + L-glutamate + transfer RNA -> AMP + L-glutamyl-tRNA(Glu) + diphosphate | cytoplasm | 6.1.1.17 | AO090102000566;AO090011000526 | -
r701: Glucosamine-fructose-6-phosphate aminotransferase | beta-D-fructofuranose 6-phosphate + L-glutamine -> D-glucosamine 6-phosphate + L-glutamate | cytoplasm | 2.6.1.16 | AO090003001475;AO090003000003;AO090003001474 | -
r689: Glucosamine-phosphate N-acetyltransferase | acetyl-CoA + D-glucosamine 6-phosphate <-> CoA + N-acetyl-D-glucosamine 6-phosphate | cytoplasm | 2.3.1.4 | AO090120000132 or AO090023000785;AO090023000786 | -
r691: N-acetylglucosamine-phosphate mutase | N-acetyl-D-glucosamine 6-phosphate <-> N-acetyl-D-glucosamine 1-phosphate | cytoplasm | 5.4.2.3 | AO090001000429 | -
r705: Glutaminyl-tRNA synthetase | ATP + L-glutamine + transfer RNA -> AMP + L-glutaminyl-tRNA(Gln) + diphosphate | cytoplasm | 6.1.1.18 | AO090701000597 | -
r686: NAD-dependent glutamate dehydrogenase | L-glutamate + NAD(+) <-> 2-oxoglutarate + NADH + NH3 | mitochondrion | 1.4.1.2 | AO090001000717 | -
r692: 4-aminobutyrate aminotransferase | 2-oxoglutarate + gamma-aminobutyrate -> L-glutamate + succinate semialdehyde | mitochondrion | 2.6.1.19 | AO090701000206 | -
r703: Glutamyl-tRNA synthetase | ATP + L-glutamate + transfer RNA -> AMP + L-glutamyl-tRNA(Glu) + diphosphate | mitochondrion | 6.1.1.17 | AO090102000234 | -